MapMan bin: Protein biosynthesis > organelle machinery > plastidial ribosome > large ribosomal subunit proteome > component psRPL4
Species: Ananas comosus
Database: MapMan bin assignment (PLAZA 5.0)
Identifier: 17.7.2.1.4
Parent bin: Protein biosynthesis > organelle machinery > plastidial ribosome > large ribosomal subunit proteome

Genes assigned to this bin (2):
- Aco028613
- LOC109723677 (50S ribosomal protein L4, chloroplastic)
